Lycopene biosynthesis in Arachis hypogaea

Class: Carotenoid biosynthesis. Proteins placed by automatic annotation (unreviewed entries).

Member: 15-cis-phytoene desaturase (EC 1.3.5.5). Genes: Ahy_B04g069072 (A0A444ZBM2), Ahy_A04g021516 (A0A445DKM4)
  2 a plastoquinone + 15-cis-phytoene = 9,9',15-tri-cis-zeta-carotene + 2 a plastoquinol [RHEA:30287]
Member: 9,9'-di-cis-zeta-carotene desaturase (EC 1.3.5.6). Genes: Ahy_A09g044218 (A0A445BJQ8)
  9,9'-di-cis-zeta-carotene + 2 a quinone = 7,7',9,9'-tetra-cis-lycopene + 2 a quinol [RHEA:30955]
Member: prolycopene isomerase (EC 5.2.1.13). Genes: Ahy_A02g005747 (A0A445E856)
  7,7',9,9'-tetra-cis-lycopene = all-trans-lycopene [RHEA:30971]
